Biotin biosynthesis in Metarhizium album ARSEF 1941

Class: Cofactor biosynthesis. Proteins placed by automatic annotation (unreviewed entries).

Other members. Genes: MAM_07770 (A0A0B2WER1)
